KBase model GCF_000017845.1: Folate biosynthesis
Organism: Crocosphaera subtropica ATCC 51142
18 reactions and 15 genes.
The model file names no subsystems; reactions are grouped by the subsystem or pathway that their identifiers have in BiGG, VMH, KEGG or MetaCyc, so a group may be only a fragment of its pathway.

1. 5,6,7,8-tetrahydrobiopterin:NAD+ oxidoreductase, EC 1.5.1.34, 1.6.99.7
   NADH + H+ + Dihydrobiopterin <-> NAD + Tetrahydrobiopterin  (cytosol)
   Genes: CCE_RS13095

2. Tetrahydrobiopterin:NADP+ oxidoreductase, EC 1.1.1.153
   NADP + Tetrahydrobiopterin <-> NADPH + H+ + 6-Lactoyl-5,6,7,8-tetrahydropterin  (cytosol)
   Genes: CCE_RS18580

3. 6-Lactoyl-5,6,7,8-tetrahydropterin:NADP+ 2'-oxidoreductase, EC 1.1.1.153, 1.1.1.220
   NADP + 6-Lactoyl-5,6,7,8-tetrahydropterin <-> NADPH + H+ + 6-Pyruvoyltetrahydropterin  (cytosol)
   Genes: CCE_RS18580

4. 2-amino-4-hydroxy-6-(erythro-1,2,3-trihydroxypropyl) dihydropteridine triphosphate lyase, EC 4.2.3.12
   7,8-Dihydroneopterin 3'-triphosphate <-> Triphosphate + 6-Pyruvoyltetrahydropterin  (cytosol)
   Genes: CCE_RS02370

5. 5,6,7,8-tetrahydrobiopterin:NADP+ oxidoreductase, EC 1.5.1.34
   NADPH + H+ + Dihydrobiopterin <-> NADP + Tetrahydrobiopterin  (cytosol)
   Genes: CCE_RS13095

6. chorismate:L-glutamine aminotransferase, EC 2.6.1.85
   L-Glutamine + Chorismate <-> L-Glutamate + ADC  (cytosol)
   Genes: CCE_RS13625 or CCE_RS13625 or CCE_RS16070

7. 7,8-dihydropteroate:L-glutamate ligase (ADP-forming), EC 6.3.2.12, 6.3.2.17
   ATP + L-Glutamate + Dihydropteroate -> ADP + Phosphate + H+ + Dihydrofolate  (cytosol)
   Genes: CCE_RS19505

8. Tetrahydrofolate:L-glutamate gamma-ligase (ADP-forming), EC 6.3.2.17
   ATP + L-Glutamate + Tetrahydrofolate -> ADP + Phosphate + H+ + THF-L-glutamate  (cytosol)
   Genes: CCE_RS19505

9. 4-amino-4-deoxychorismate pyruvate-lyase, EC 4.1.3.38
   ADC -> Pyruvate + H+ + ABEE  (cytosol)
   Genes: CCE_RS17735

10. 2-amino-4-hydroxy-6-hydroxymethyl-7,8-dihydropteridine-diphosphate:4-aminobenzoate 2-amino-4-hydroxydihydropteridine-6-methenyltransferase, EC 2.5.1.15
   ABEE + 2-Amino-4-hydroxy-6-hydroxymethyl-7-8-dihydropteridinediphosphate -> PPi + H+ + Dihydropteroate  (cytosol)
   Genes: CCE_RS20280

11. 2-amino-4-hydroxy-6-hydroxymethyl-7,8-dihydropteridine:4-aminobenzoate 2-amino-4-hydroxydihydropteridine-6-methenyltransferase, EC 2.5.1.15
   ABEE + 6-hydroxymethyl dihydropterin <-> H2O + Dihydropteroate  (cytosol)
   Genes: CCE_RS20280

12. GTP 8,9-hydrolase, EC 3.5.4.16
   H2O + GTP -> Formamidopyrimidine nucleoside triphosphate  (cytosol)
   Genes: CCE_RS18585 and CCE_RS07100

13. formamidopyrimidine nucleoside triphosphate amidohydrolase, EC 3.5.4.16
   H2O + Formamidopyrimidine nucleoside triphosphate <-> Formate + H+ + 2,5-Diaminopyrimidine nucleoside triphosphate  (cytosol)
   Genes: CCE_RS18585 and CCE_RS07100

14. 2,5-Diaminopyrimidine nucleoside triphosphate mutase, EC 3.5.4.16
   2,5-Diaminopyrimidine nucleoside triphosphate <-> 2,5-Diamino-6-(5'-triphosphoryl-3',4'-trihydroxy-2'-oxopentyl)- amino-4-oxopyrimidine  (cytosol)
   Genes: CCE_RS18585 and CCE_RS07100

15. 2-Amino-4-hydroxy-6-(erythro-1,2,3-trihydroxypropyl) dihydropteridine triphosphate hydrolase, EC 3.5.4.16
   2,5-Diamino-6-(5'-triphosphoryl-3',4'-trihydroxy-2'-oxopentyl)- amino-4-oxopyrimidine -> H2O + 7,8-Dihydroneopterin 3'-triphosphate  (cytosol)
   Genes: CCE_RS18585 and CCE_RS07100

16. 2-Amino-4-hydroxy-6-(erythro-1,2,3-trihydroxypropyl) dihydropteridine triphosphate phosphohydrolase (alkaline optimum), EC 3.1.3.1
   3 H2O + 7,8-Dihydroneopterin 3'-triphosphate -> 3 Phosphate + 3 H+ + Dihydroneopterin  (cytosol)
   Genes: CCE_RS24860 and CCE_RS14255 and CCE_RS16495

17. 2-amino-4-hydroxy-6-(D-erythro-1,2,3-trihydroxypropyl)-7,8-dihydropteridine glycolaldehyde-lyase, EC 4.1.2.25
   Dihydroneopterin <-> Glycolaldehyde + 6-hydroxymethyl dihydropterin  (cytosol)
   Genes: CCE_RS20795

18. ATP:2-amino-4-hydroxy-6-hydroxymethyl-7,8-dihydropteridine 6'-pyrophosphotransferase, EC 2.7.6.3
   ATP + 6-hydroxymethyl dihydropterin <-> AMP + H+ + 2-Amino-4-hydroxy-6-hydroxymethyl-7-8-dihydropteridinediphosphate  (cytosol)
   Genes: CCE_RS12265

Genes: CCE_RS20280, CCE_RS20795, CCE_RS18585, CCE_RS07100, CCE_RS18580, CCE_RS12265, CCE_RS02370, CCE_RS24860, CCE_RS14255, CCE_RS16495, CCE_RS13095, CCE_RS17735, CCE_RS13625, CCE_RS16070, CCE_RS19505